ATP6V0D1: predicted functional interactions
Reactome functional interaction network. Organism: Homo sapiens.

- ATP6V0D1 has a predicted functional interaction (classifier score) with CCDC115 (0.89), CHMP4B (0.89), RNASEK (0.93), SLC25A4 (0.90), TMEM199 (0.93), TMEM63B (0.89), VDAC2 (0.91).